Organism: Oryza alta
Source: MapMan bin assignment (PLAZA 5.0)

Genes assigned to this bin (4):
GWHGAZTO035175, GWHGAZTO084098, GWHGAZTO005964, GWHGAZTO058265

MapMan bin: Vesicle trafficking > post-Golgi trafficking > vesicle tethering > RAB-GTPase membrane association > RAB-GDI displacement factor (GDF) activities > A-class Rab-GDF protein
Identifier: 22.3.4.4.3.1
Parent bin: Vesicle trafficking > post-Golgi trafficking > vesicle tethering > RAB-GTPase membrane association > RAB-GDI displacement factor (GDF) activities
